Pathway: Notch signaling pathway - Diuraphis noxia (Russian wheat aphid)
KEGG pathway dnx04330
Organism: Diuraphis noxia (Russian wheat aphid) (Eukaryotes > Animals > Insects > other Insecta)
Derived from the reference map by orthology, which does not show that the pathway is active here.
Class: Environmental Information Processing > Signal transduction

[Interactions and regulation (reference wiring, genes placed by orthology)]
- Key: -> activation, -| inhibition, => induced expression, =| repressed expression, --- binding, -+- dissociation, ..> indirect effect, -/- lost interaction, ... state change.
- fng -> N (inhibition)
- N -> dx
- N is linked to 107169429 [RBPSUH]/107169828 [RBPSUH] via Notch intracellular domain
- 107169429 [RBPSUH]/107169828 [RBPSUH] => 107162838 [HES1]; 107169716 [HEY]
- 107169429 [RBPSUH]/107169828 [RBPSUH] --- 107162733 [SNW1]/107163836 [SNW1]
- Delta -> N
- 107167920 [JAG1] -> N (inhibition)
- Tace -> N
- numb -| N
- the complex of aph-1 + Psn + pen-2 + Nct -> N
- nej group (nej, 107173067 [EP300], 107163860 [PCAF], 107173811 [PCAF]) -> 107169429 [RBPSUH]/107169828 [RBPSUH]
- dsh -| N
- spen -| 107169429 [RBPSUH]/107169828 [RBPSUH]
- HDAC1 -| 107169429 [RBPSUH]/107169828 [RBPSUH]
- 107162838 [HES1] -| 107169429 [RBPSUH]/107169828 [RBPSUH]
- the complex of HDAC1 + gro -| 107169429 [RBPSUH]/107169828 [RBPSUH]
- the complex of HDAC1 + 107166681 [CIR] -| 107169429 [RBPSUH]/107169828 [RBPSUH]
- Atx-1 -| 107169429 [RBPSUH]/107169828 [RBPSUH]

[Genes]
- Delta (107161344): neurogenic locus protein delta [K06051]
- 107167920: uncharacterized protein LOC107167920 [K06052]
- fng (107164992): fringe glycosyltransferase [K05948; EC 2.4.1.222]
- N (107170106): neurogenic locus Notch protein isoform X1 [K02599]
- 107169429: suppressor of hairless protein-like [K06053]
- 107169828: recombining binding protein suppressor of hairless-like [K06053]
- 107162838: transcription factor HES-1-like [K06054]
- 107169716: hairy/enhancer-of-split related with YRPW motif protein-like [K09091]
- dsh (107165836): segment polarity protein dishevelled homolog DVL-3 [K02353]
- numb (107169230): protein numb-like [K06057]
- dx (107170588): protein deltex-like [K06058; EC 2.3.2.27]
- Tace (107167450): ADAM 17-like protease isoform X1 [K06059; EC 3.4.24.86]
- Psn (107168751): presenilin homolog [K04505; EC 3.4.23.-]
- pen-2 (107162930): gamma-secretase subunit PEN-2 [K06170]
- Nct (107165492): nicastrin [K06171]
- aph-1 (107167268): gamma-secretase subunit Aph-1 [K06172]
- nej (107172505): histone acetyltransferase p300-like [K04498; EC 2.3.1.48]
- 107173067: CREB-binding protein-like [K04498; EC 2.3.1.48]
- 107163860: histone acetyltransferase KAT2B [K06062; EC 2.3.1.48]
- 107173811: histone acetyltransferase KAT2B-like [K06062; EC 2.3.1.48]
- 107162733: SNW domain-containing protein 1-like [K06063]
- 107163836: SNW domain-containing protein 1-like [K06063]
- gro (107174162): protein groucho-1 [K04497]
- 107166681: corepressor interacting with RBPJ 1 [K06066]
- spen (107163720): protein split ends isoform X1 [K25100]
- HDAC1 (107164123): histone deacetylase Rpd3 [K06067; EC 3.5.1.98]
- Atx-1 (107163497): ras guanine nucleotide exchange factor P-like [K23616]
